Phosphatidylethanolamine biosynthesis in Corallococcus exercitus

Class: Phospholipid metabolism. Proteins placed by automatic annotation (unreviewed entries).

Sub-pathway: phosphatidylethanolamine from CDP-diacylglycerol
Step 2 of 2: phosphatidylserine decarboxylase (EC 4.1.1.65). Genes: psd (HMI49_03120, A0A7Y4NPC4)
  a 1,2-diacyl-sn-glycero-3-phospho-L-serine + H(+) = a 1,2-diacyl-sn-glycero-3-phosphoethanolamine + CO2 [RHEA:20828]
